A KEGG organism pathway
Organism: Anaerocolumna sedimenticola (Prokaryotes > Bacteria > Clostridia > Anaerocolumna)
The steps and any description are KEGG's general ones. This genome's genes are matched to them by orthology.

[Reactions]
- L-Leucine <=> 4-Methyl-2-oxopentanoate. L-Leucine + 2-Oxoglutarate <=> 4-Methyl-2-oxopentanoate + L-Glutamate (R01090, EC 2.6.1.42). Catalysed by branched-chain amino acid aminotransferase: Ana3638_21565.
- Enzyme N6-(dihydrolipoyl)lysine => Enzyme N6-(lipoyl)lysine. Enzyme N6-(dihydrolipoyl)lysine + NAD+ <=> Enzyme N6-(lipoyl)lysine + NADH + H+ (R07618, EC 1.8.1.4). Catalysed by dihydrolipoyl dehydrogenase: lpdA (Ana3638_14185).
- Acetyl-CoA <=> Acetoacetyl-CoA. 2 Acetyl-CoA <=> CoA + Acetoacetyl-CoA (R00238, EC 2.3.1.9). Catalysed by acetyl-CoA C-acetyltransferase: Ana3638_01650, Ana3638_07875.
- (S)-Methylmalonate semialdehyde => Methylmalonate. (S)-Methylmalonate semialdehyde + NAD+ + H2O <=> Methylmalonate + NADH + H+ (R03869, EC 1.2.1.3). Catalysed by aldehyde dehydrogenase (NAD+): Ana3638_01315.
- L-Valine <=> 3-Methyl-2-oxobutanoic acid. L-Valine + 2-Oxoglutarate <=> 3-Methyl-2-oxobutanoic acid + L-Glutamate (R01214, EC 2.6.1.42). Catalysed by branched-chain amino acid aminotransferase: Ana3638_21565.
- 2-Methyl-3-oxopropanoate => Propanoyl-CoA. 2-Methyl-3-oxopropanoate + CoA + NAD+ <=> Propanoyl-CoA + CO2 + NADH + H+ (R00922, EC 1.2.1.27). Catalysed by malonate-semialdehyde dehydrogenase (acetylating) / methylmalonate-semialdehyde dehydrogenase: mmsA (Ana3638_06500).
- L-Isoleucine <=> (S)-3-Methyl-2-oxopentanoic acid. L-Isoleucine + 2-Oxoglutarate <=> (S)-3-Methyl-2-oxopentanoic acid + L-Glutamate (R02199, EC 2.6.1.42). Catalysed by branched-chain amino acid aminotransferase: Ana3638_21565.

Name of this pathway: Valine, leucine and isoleucine degradation - Anaerocolumna sedimenticola
KEGG pathway anr00280
Class: Metabolism > Amino acid metabolism
